A KEGG organism pathway
Organism: Shewanella inventionis (Prokaryotes > Bacteria > other Gammaproteobacteria > Shewanella)
Projected from a reference pathway through KEGG orthologs, so not all of it need apply to this organism.

[Reactions]
* L-Aspartate => 4-Phospho-L-aspartate. ATP + L-Aspartate <=> ADP + 4-Phospho-L-aspartate (R00480, EC 2.7.2.4). Catalysed by aspartate kinase: lysC (K8B83_20590); bifunctional aspartokinase / homoserine dehydrogenase 1: thrA (K8B83_18055); bifunctional aspartokinase / homoserine dehydrogenase 2: K8B83_05055.
* Sulfate => Adenylyl sulfate. ATP + Sulfate <=> Diphosphate + Adenylyl sulfate (R00529, EC 2.7.7.4). Catalysed by sulfate adenylyltransferase subunit 1: cysN (K8B83_19875); sulfate adenylyltransferase subunit 2: cysD (K8B83_19880).
* Pyruvate + L-Aspartate 4-semialdehyde => (2S,4S)-4-Hydroxy-2,3,4,5-tetrahydrodipicolinate. L-Aspartate 4-semialdehyde + Pyruvate <=> (2S,4S)-4-Hydroxy-2,3,4,5-tetrahydrodipicolinate + H2O (R10147, EC 4.3.3.7). Catalysed by 4-hydroxy-tetrahydrodipicolinate synthase: dapA (K8B83_11780).
* (2S,4S)-4-Hydroxy-2,3,4,5-tetrahydrodipicolinate => 2,3,4,5-Tetrahydrodipicolinate. 2,3,4,5-Tetrahydrodipicolinate + NAD+ + H2O <=> (2S,4S)-4-Hydroxy-2,3,4,5-tetrahydrodipicolinate + NADH + H+ (R04198, EC 1.17.1.8). Catalysed by 4-hydroxy-tetrahydrodipicolinate reductase: dapB (K8B83_07495).
* (2S,4S)-4-Hydroxy-2,3,4,5-tetrahydrodipicolinate => 2,3,4,5-Tetrahydrodipicolinate. 2,3,4,5-Tetrahydrodipicolinate + NADP+ + H2O <=> (2S,4S)-4-Hydroxy-2,3,4,5-tetrahydrodipicolinate + NADPH + H+ (R04199, EC 1.17.1.8). Catalysed by 4-hydroxy-tetrahydrodipicolinate reductase: dapB.

[Other genes on the map]
* K8B83_10160: aspartate-semialdehyde dehydrogenase [K00133; EC 1.2.1.11]

The pathway described above: Monobactam biosynthesis - Shewanella inventionis
KEGG pathway sinv00261
Class: Metabolism > Biosynthesis of other secondary metabolites
